# Nicotinate and nicotinamide metabolism - Oncorhynchus mykiss (rainbow trout)
KEGG pathway omy00760
Organism: Oncorhynchus mykiss (rainbow trout) (Eukaryotes > Animals > Fishes > other Teleostei)
Derived from the reference map by orthology, which does not show that the pathway is active here.
Class: Metabolism > Metabolism of cofactors and vitamins

## NAD biosynthesis, aspartate => quinolinate => NAD (module M00115, partly present)
1) L-Aspartate => Iminoaspartate. L-Aspartate + NAD+ <=> Iminoaspartate + NADH + H+ (R07410, EC 1.4.1.21). Catalysed by aspartate dehydrogenase: aspdh (110487448), aspdh (110511852). Alternatively: L-Aspartate + NADP+ <=> Iminoaspartate + NADPH + H+ (R07407, EC 1.4.1.21). Catalysed by aspartate dehydrogenase: aspdh.
2) Iminoaspartate => Quinolinate. Reaction R04292. No gene is listed for this step.
3) Quinolinate => Nicotinate D-ribonucleotide. Nicotinate D-ribonucleotide + Diphosphate + CO2 <=> Quinolinate + 5-Phospho-alpha-D-ribose 1-diphosphate (R03348, EC 2.4.2.19). Catalysed by nicotinate-nucleotide pyrophosphorylase (carboxylating): 110485926, 110493651.
4) Nicotinate D-ribonucleotide <=> Deamino-NAD+. ATP + Nicotinate D-ribonucleotide <=> Diphosphate + Deamino-NAD+ (R03005, EC 2.7.7.1, 2.7.7.18). Catalysed by nicotinamide mononucleotide adenylyltransferase: nmnat2 (110508758), nmnat3 (110508888), 110530301, nmnat1 (110532330).
5) Deamino-NAD+ => NAD+. ATP + Deamino-NAD+ + L-Glutamine + H2O <=> AMP + Diphosphate + NAD+ + L-Glutamate (R00257, EC 6.3.5.1). Catalysed by NAD+ synthase (glutamine-hydrolysing): nadsyn1 (110506400).

## Further reactions
  Nicotinate D-ribonucleotide <=> Nicotinate. Nicotinate D-ribonucleotide + Diphosphate + ADP + Orthophosphate <=> Nicotinate + 5-Phospho-alpha-D-ribose 1-diphosphate + ATP + H2O + H+ (R01724, EC 6.3.4.21). Catalysed by nicotinate phosphoribosyltransferase: naprt (110524674).
  Nicotinate D-ribonucleotide => Nicotinate D-ribonucleoside. Nicotinate D-ribonucleotide + H2O <=> Nicotinate D-ribonucleoside + Orthophosphate (R03346, EC 3.1.3.5). Catalysed by 5'-nucleotidase: 110485755, nt5m (110491452), 110492911, 110493471, nt5c1aa (110496747), 110497997, 110505450, 110522547, 110522548, nt5c2l1 (110523681), nt5c2a (110527870), 110536356, 118964468; 5'-nucleotidase: 110498125, 110522099, 110529479.
  Nicotinate D-ribonucleoside <=> Nicotinate. Nicotinate D-ribonucleoside + Orthophosphate <=> Nicotinate + alpha-D-Ribose 1-phosphate + H+ (R02295, EC 2.4.2.1). Catalysed by purine-nucleoside phosphorylase: pnp4b (110486604), pnp4a (110494149), 110495269, 110500424, 110506577, pnp6 (110520537), 110530769, 110531584.
  Nicotinate D-ribonucleoside => Nicotinate D-ribonucleotide. Nicotinate D-ribonucleotide + ADP <=> Nicotinate D-ribonucleoside + ATP (R03347, EC 2.7.1.173). Catalysed by nicotinamide/nicotinate riboside kinase: nrk2 (100301825), 110514353, 110524193, 110530790.
  Deamino-NAD+ => Nicotinate D-ribonucleotide. Deamino-NAD+ + H2O <=> AMP + Nicotinate D-ribonucleotide (R03004, EC 3.6.1.22, 3.6.1.9). Catalysed by ectonucleotide pyrophosphatase/phosphodiesterase family member 1/3: 110496257, 110522031, enpp1 (110529418); NAD+ diphosphatase: nudt13 (110491413), nudt12 (110526135).
  NAD+ => Nicotinamide. NAD+ + H2O <=> Nicotinamide + ADP-ribose (R00102, EC 3.2.2.6). Catalysed by ADP-ribosyl cyclase 1: 110489876, 110489879; NAD(+) hydrolase SARM1: 110503849, sarm1 (110507683).
  Nicotinamide => 1-Methylnicotinamide. S-Adenosyl-L-methionine + Nicotinamide + H+ <=> S-Adenosyl-L-homocysteine + 1-Methylnicotinamide (R01269, EC 2.1.1.1). Catalysed by nicotinamide N-methyltransferase: zgc:64002 (110533262).
  1-Methylnicotinamide => N1-Methyl-4-pyridone-5-carboxamide. 1-Methylnicotinamide + Oxygen + H2O <=> N1-Methyl-4-pyridone-5-carboxamide + Hydrogen peroxide + H+ (R04085, EC 1.2.3.1). Catalysed by aldehyde oxidase: aox5 (110495922), aox6 (110527537).
  1-Methylnicotinamide => N1-Methyl-2-pyridone-5-carboxamide. 1-Methylnicotinamide + Oxygen + H2O <=> N1-Methyl-2-pyridone-5-carboxamide + Hydrogen peroxide + H+ (R08408, EC 1.2.3.1). Catalysed by aldehyde oxidase: aox5, aox6.
  NAD+ => Nicotinamide D-ribonucleotide. NAD+ + H2O <=> AMP + Nicotinamide D-ribonucleotide (R00103, EC 3.6.1.22, 3.6.1.9). Catalysed by ectonucleotide pyrophosphatase/phosphodiesterase family member 1/3: 110496257, 110522031, enpp1; NAD+ diphosphatase: nudt13, nudt12.
  Nicotinamide D-ribonucleotide <=> NAD+. ATP + Nicotinamide D-ribonucleotide <=> Diphosphate + NAD+ (R00137, EC 2.7.7.1, 2.7.7.18). Catalysed by nicotinamide mononucleotide adenylyltransferase: nmnat2, nmnat3, 110530301, nmnat1.
  NAD+ => NADP+. ATP + NAD+ <=> ADP + NADP+ (R00104, EC 2.7.1.23). Catalysed by NAD+ kinase: nadka (110492223), nadk2 (110522933), nadkb (110530776), 110532386.
  NADP+ => Nicotinamide. NADP+ + Nicotinate <=> Nicotinamide + Nicotinic acid adenine dinucleotide phosphate (R00119, EC 2.4.99.20). Catalysed by ADP-ribosyl cyclase 1: 110489876, 110489879.
  NAD+ => Nicotinamide. NAD+ + Histone N6-acetyl-L-lysine + H2O <=> Nicotinamide + Histone-L-lysine + O-Acetyl-ADP-ribose + H+ (R10633, EC 2.3.1.286). Catalysed by NAD-dependent protein deacetylase sirtuin 1: 110502261, 110526236; NAD-dependent protein deacetylase sirtuin 2: sirt2 (110507579); NAD-dependent protein deacetylase sirtuin 3: si:dkey-103i16.6 (110497810), 110526845, sirt3 (110526847); NAD-dependent protein deacetylase/lipoamidase sirtuin 4: sirt4 (110494109); NAD-dependent protein deacetylase sirtuin 5: 110508628, 110521768; NAD-dependent protein deacetylase sirtuin 6: sirt6 (110508427); NAD-dependent protein deacetylase sirtuin 7: 110485494, sirt7 (110487229).
  NAD+ => Nicotinamide. NAD+ + Protein N6-acetyl-L-lysine + H2O <=> Nicotinamide + Protein lysine + O-Acetyl-ADP-ribose + H+ (R10634, EC 2.3.1.286). Catalysed by NAD-dependent protein deacetylase sirtuin 1: 110502261, 110526236; NAD-dependent protein deacetylase sirtuin 2: sirt2; NAD-dependent protein deacetylase sirtuin 3: si:dkey-103i16.6, 110526845, sirt3; NAD-dependent protein deacetylase/lipoamidase sirtuin 4: sirt4; NAD-dependent protein deacetylase sirtuin 5: 110508628, 110521768; NAD-dependent protein deacetylase sirtuin 6: sirt6; NAD-dependent protein deacetylase sirtuin 7: 110485494, sirt7.
  NAD+ <=> NADP+. NADPH + NAD+ + H+ <=> NADP+ + NADH + H+ (R13176, EC 7.1.1.1). Catalysed by proton-translocating NAD(P)+ transhydrogenase: 110506133, 110506782, nnt (110537128).
  Nicotinamide D-ribonucleotide <=> Nicotinamide. Nicotinamide D-ribonucleotide + Diphosphate <=> Nicotinamide + 5-Phospho-alpha-D-ribose 1-diphosphate (R01271, EC 2.4.2.12). Catalysed by nicotinamide phosphoribosyltransferase: 110490269, nampt2 (110494490), 110500207, 110500466.
  Nicotinamide D-ribonucleotide => Nicotinamide-beta-riboside. Nicotinamide D-ribonucleotide + H2O <=> Nicotinamide-beta-riboside + Orthophosphate (R02323, EC 3.1.3.5). Catalysed by 5'-nucleotidase: 110485755, nt5m, 110492911, 110493471, nt5c1aa, 110497997, 110505450, 110522547, 110522548, nt5c2l1, nt5c2a, 110536356, 118964468; 5'-nucleotidase: 110498125, 110522099, 110529479.
  Nicotinamide-beta-riboside <=> Nicotinamide. Nicotinamide-beta-riboside + Orthophosphate <=> Nicotinamide + alpha-D-Ribose 1-phosphate (R02294, EC 2.4.2.1). Catalysed by purine-nucleoside phosphorylase: pnp4b, pnp4a, 110495269, 110500424, 110506577, pnp6, 110530769, 110531584.
  Nicotinamide-beta-riboside => Nicotinamide D-ribonucleotide. ATP + Nicotinamide-beta-riboside <=> ADP + Nicotinamide D-ribonucleotide (R02324, EC 2.7.1.22). Catalysed by nicotinamide/nicotinate riboside kinase: nrk2, 110514353, 110524193, 110530790.

## Modules complete in this genome
  NAD biosynthesis, tryptophan => quinolinate => NAD (M00912)
